EMBL GEMs Thermobifida halotolerans YIM 90462: Transport, Outer Membrane
Organism: Thermobifida halotolerans YIM 90462
12 reactions and 3 genes.
The model file names no subsystems; reactions are grouped by the subsystem or pathway that their identifiers have in BiGG, VMH, KEGG or MetaCyc, so a group may be only a fragment of its pathway.

reaction | equation | compartment | EC | gene rule | PMID
3,4DHBZt2 | 3,4-Dihydroxybenzoate [extracellular space] <-> 3,4-Dihydroxybenzoate [periplasm] | several | - | - | -
4-hydroxybenzaldehyde transport via diffusion (extracellular to periplasm) | 4-Hydroxybenzaldehyde [extracellular space] <-> 4-Hydroxybenzaldehyde [periplasm] | several | - | WP_068687745.1 or WP_084012432.1 | -
4-Hydroxybenzoate transport (extracellular) | 4-Hydroxybenzoate [extracellular space] <-> 4-Hydroxybenzoate [periplasm] | several | - | WP_068687745.1 or WP_084012432.1 | -
Arsenate transporter (extracellular to periplasm) | Arsenate [extracellular space] <-> Arsenate [periplasm] | several | - | WP_068687745.1 or WP_084012432.1 | -
Benzoate transport via diffusion (extracellular to periplasm) | Benzoate [extracellular space] <-> Benzoate [periplasm] | several | - | WP_068687745.1 or WP_084012432.1 | -
Guanine transport via diffusion (extracellular to periplasm) | Guanine [extracellular space] <-> Guanine [periplasm] | several | - | WP_068687745.1 or WP_084012432.1 | -
4-hydroxyphenylacetate transport via diffusion (extracellular to periplasm) | 4-Hydroxyphenylacetate [extracellular space] <-> 4-Hydroxyphenylacetate [periplasm] | several | - | WP_068689375.1 | -
Octadecenoate (n-C18:1) transport via facilitated irreversible diffusion (extracellular to periplasm) | Octadecenoate (n-C18:1) [extracellular space] -> Octadecenoate (n-C18:1) [periplasm] | several | - | - | -
Protoheme transport irreversible out via diffusion (periplasm to extracellular) | Protoheme [periplasm] -> Protoheme [extracellular space] | several | - | - | -
Toluene  outer membrane porin transport | Toluene [extracellular space] <-> Toluene [periplasm] | several | - | WP_068687745.1 or WP_084012432.1 | -
Vanillin transport via diffusion  extracellular to periplasm | Vanillin [extracellular space] <-> Vanillin [periplasm] | several | - | - | -
Vanillate transport via diffusion  extracellular to periplasm | Vanillate [extracellular space] <-> Vanillate [periplasm] | several | - | - | -

Genes: WP_068687745.1, WP_084012432.1, WP_068689375.1